PANX2
Organism: Homo sapiens
Evidence: text mining, prediction, high-throughput screens or automatic expansion of pathway diagrams; not curated as such by hand
Identifier: Q96RD6
Protein name: Pannexin-2

Text-mined or predicted regulation:
Transcription factors without a cited paper, each regulates transcription of PANX2: CEBPA, EGR1, HNF4A [PAZAR, DoRothEA confidence D]; DUX4, MBD2, ZBTB7A [ReMap, DoRothEA confidence D]; TFAP2C [ARACNe-GTEx, PAZAR, DoRothEA confidence D]